# Cytoskeleton in muscle cells - Trematomus bernacchii (emerald rockcod)
KEGG pathway tben04820
Organism: Trematomus bernacchii (emerald rockcod) (Eukaryotes > Animals > Fishes > other Teleostei)
Projected from a reference pathway through KEGG orthologs, so not all of it need apply to this organism.
Class: Cellular Processes > Cell motility

## Genes
  ampd3a (117471665): AMP deaminase 3 [K01490; EC 3.5.4.6]
  117489521: AMP deaminase 2-like isoform X1 [K01490; EC 3.5.4.6]
  ampd1 (117493985): AMP deaminase 1 [K01490; EC 3.5.4.6]
  ampd2b (117494536): AMP deaminase 2 isoform X1 [K01490; EC 3.5.4.6]
  ampd3b (117497235): AMP deaminase 3b [K01490; EC 3.5.4.6]
  atp1a3b (117477324): sodium/potassium-transporting ATPase subunit alpha-3b isoform X1 [K01539; EC 7.2.2.13]
  atp1a3a (117478117): sodium/potassium-transporting ATPase subunit alpha-3a [K01539; EC 7.2.2.13]
  117498957: sodium/potassium-transporting ATPase subunit alpha-1 [K01539; EC 7.2.2.13]
  117498958: sodium/potassium-transporting ATPase subunit alpha-1 [K01539; EC 7.2.2.13]
  atp1a2a (117500140): sodium/potassium-transporting ATPase subunit alpha-2 [K01539; EC 7.2.2.13]
  117476145: sodium/potassium-transporting ATPase subunit beta [K01540]
  atp1b1b (117477431): sodium/potassium-transporting ATPase subunit beta [K01540]
  atp1b3a (117489032): sodium/potassium-transporting ATPase subunit beta [K01540]
  atp1b4 (117489490): sodium/potassium-transporting ATPase subunit beta [K01540]
  atp1b2b (117490513): sodium/potassium-transporting ATPase subunit beta [K01540]
  atp1b1a (117497725): sodium/potassium-transporting ATPase subunit beta [K01540]
  eno2 (117477535): gamma-enolase [K01689; EC 4.2.1.11]
  117479507: beta-enolase [K01689; EC 4.2.1.11]
  eno1b (117489340): enolase 1b, (alpha) [K01689; EC 4.2.1.11]
  eno1a (117494107): enolase 1a, (alpha) isoform X1 [K01689; EC 4.2.1.11]
  117494800: gamma-enolase-like [K01689; EC 4.2.1.11]
  fmn2b (117473427): formin 2 [K02184]
  117499804: formin 2 [K02184]
  daam1a (117486712): LOW QUALITY PROTEIN: disheveled-associated activator of morphogenesis 1 [K04512]
  117492555: disheveled-associated activator of morphogenesis 1-like isoform X1 [K04512]
  daam2 (117495462): disheveled-associated activator of morphogenesis 2 isoform X1 [K04512]
  117473443: thrombospondin-2-like [K04659]
  thbs4a (117475965): thrombospondin-4a [K04659]
  thbs4b (117478960): thrombospondin-4-B [K04659]
  comp (117495829): cartilage oligomeric matrix protein [K04659]
  117499053: thrombospondin-3a-like [K04659]
  thbs2a (117499856): thrombospondin-2 [K04659]
  dcn (117484966): decorin [K04660]
  117486949: laminin, alpha 1/2 [K05637]
  117472993: actin beta/gamma 1 [K05692]
  actb1 (117481558): LOW QUALITY PROTEIN: actin, cytoplasmic 1 [K05692]
  117492174: actin, cytoplasmic 1 [K05692]
  117492175: actin, cytoplasmic 1-like [K05692]
  117473611: vinculin [K05700]
  117499454: vinculin-like isoform X1 [K05700]
  fn1b (117471879): fibronectin 1b isoform X1 [K05717]
  117485577: LOW QUALITY PROTEIN: fibronectin-like [K05717]
  117480205: integrin beta-1-like [K05719]
  itgb1a (117483953): integrin beta-1a [K05719]
  myl1 (117485689): myosin light chain 1 [K05738]
  diaph1 (117485399): diaphanous 1 [K05740]
  diaph2 (117488419): diaphanous 2 [K05741]
  117471727: diaphanous 3 [K05745]
  tnnc1a (117479364): troponin C, slow skeletal and cardiac muscles [K05865]
  tnnc1b (117491120): troponin C, slow skeletal and cardiac muscles [K05865]
  117484746: LOW QUALITY PROTEIN: spectrin alpha chain, non-erythrocytic 1-like [K06114]
  sptbn5 (117469065): spectrin beta, non-erythrocytic 1/4/5 [K06115]
  117471106: spectrin beta, non-erythrocytic 1/4/5 [K06115]
  117474441: spectrin beta, non-erythrocytic 1/4/5 [K06115]
  117484594: spectrin beta, non-erythrocytic 1/4/5 [K06115]
  sptbn1 (117487275): spectrin beta, non-erythrocytic 1/4/5 [K06115]
  sptbn4a (117499851): spectrin beta, non-erythrocytic 1/4/5 [K06115]
  col1a1b (117473789): collagen, type I, alpha 1b [K06236]
  col1a2 (117477721): collagen alpha-2(I) chain [K06236]
  col1a1a (117499360): LOW QUALITY PROTEIN: collagen, type I, alpha 1a [K06236]
  col4a2 (117481439): collagen alpha-2(IV) chain isoform X1 [K06237]
  col4a1 (117481440): collagen alpha-1(IV) chain [K06237]
  117488567: collagen alpha-5(IV) chain-like [K06237]
  117488569: collagen alpha-4(IV) chain-like [K06237]
  col4a5 (117497934): collagen alpha-5(IV) chain [K06237]
  col4a6 (117497945): collagen alpha-6(IV) chain isoform X1 [K06237]
  117499163: collagen alpha-5(IV) chain-like [K06237]
  117476209: collagen alpha-6(VI) chain-like [K06238]
  col6a4a (117476214): LOW QUALITY PROTEIN: collagen alpha-6(VI) chain [K06238]
  117485640: collagen alpha-2(VI) chain-like isoform X1 [K06238]
  col6a3 (117485843): LOW QUALITY PROTEIN: uncharacterized protein col6a3 [K06238]
  col6a1 (117488448): collagen alpha-1(VI) chain [K06238]
  col6a2 (117488538): collagen alpha-2(VI) chain isoform X1 [K06238]
  agrn (117494104): agrin [K06254]
  hspg2 (117491164): LOW QUALITY PROTEIN: basement membrane-specific heparan sulfate proteoglycan core protein [K06255]
  117479492: dystroglycan 1 [K06265]
  dag1 (117482493): dystroglycan 1 [K06265]
  tln2a (117471779): talin-2a isoform X1 [K06271]
  tln1 (117478860): talin-1 [K06271]
  tln2b (117491867): talin-2 [K06271]
  zyx (117494758): LOW QUALITY PROTEIN: zyxin [K06273]
  itga1 (117479016): integrin alpha-1 [K06480]
  itga2.2 (117472925): integrin alpha-2 [K06481]
  itga3b (117473708): integrin alpha-3b [K06482]
  117483773: integrin alpha-3-like [K06482]
  itga4 (117481187): integrin alpha-4 [K06483]
  117475609: integrin alpha-5-like [K06484]
  itga5 (117484380): integrin alpha-5 [K06484]
  itga6a (117481148): integrin alpha-6 isoform X1 [K06485]
  117488462: integrin alpha-6-like [K06485]
  itgav (117498264): LOW QUALITY PROTEIN: integrin alpha-V [K06487]
  itgb3b (117473304): integrin beta-3b isoform X1 [K06493]
  itgb3a (117492701): integrin beta-3a [K06493]
  itgb4 (117497632): integrin beta-4 [K06525]
  itga7 (117489726): integrin alpha-7 isoform X1 [K06583]
  itga8 (117480161): integrin alpha-8 [K06584]
  itga9 (117499769): integrin alpha-9 [K06585]
  itga10 (117480287): integrin alpha-10 [K06586]
  itga11a (117471592): integrin alpha-11a [K06587]
  117496418: integrin alpha 11 [K06587]
  itgb5 (117495313): integrin beta-5 [K06588]
  itgb6 (117471622): integrin beta-6 isoform X1 [K06589]
  itgb8 (117478230): integrin beta-8 [K06591]
  fbn1 (117471319): fibrillin-1 [K06825]
  117481720: nidogen (entactin) [K06826]
  nid2a (117499010): nidogen (entactin) [K06826]
  nid1a (117499677): nidogen (entactin) [K06826]
  dsc2l (117488423): desmocollin 2 [K07601]
  117482545: vimentin A2-like [K07606]
  117486535: vimentin-like [K07606]
  117485833: desmin [K07610]
  desmb (117499198): desmin [K07610]
  lmnb1 (117478814): lamin B [K07611]
  lmnb2 (117490968): lamin B [K07611]
  bgnb (117494373): biglycan [K08118]
  col9a2 (117477627): collagen alpha-2(IX) chain [K08131]
  col9a3 (117479391): collagen alpha-3(IX) chain [K08131]
  col9a1a (117482220): collagen, type IX, alpha 1a [K08131]
  117482861: collagen type IX alpha [K08131]
  col9a1b (117499513): collagen, type IX, alpha 1b isoform X1 [K08131]
  capn3b (117486936): calpain-3b isoform X1 [K08573; EC 3.4.22.54]
  capn3a (117493771): LOW QUALITY PROTEIN: calpain-3 [K08573; EC 3.4.22.54]
  117474648: ankyrin-2 [K09255]
  ank2b (117482683): ankyrin-2 [K09255]
  117469466: tropomyosin 3 [K09290]
  tpm3 (117479238): tropomyosin 3 [K09290]
  csrp3 (117471532): cysteine and glycine-rich protein [K09377]
  csrp2 (117483196): cysteine and glycine-rich protein [K09377]
  csrp1b (117489502): cysteine and glycine-rich protein [K09377]
  csrp1a (117494091): cysteine and glycine-rich protein [K09377]
  117473806: junction plakoglobin-like [K10056]
  jupa (117474559): junction plakoglobin a [K10056]
  myl2b (117484785): myosin, light chain 2b, regulatory, cardiac, slow [K10351]
  myl2a (117486540): myosin regulatory light chain 2, ventricular/cardiac muscle isoform isoform X1 [K10351]
  117479995: myosin-10-like isoform X1 [K10352]
  117480000: myosin-9-like isoform X1 [K10352]
  117481588: myosin-10 isoform X1 [K10352]
  117482250: myosin-9-like [K10352]
  myh11a (117482563): myosin-11a isoform X1 [K10352]
  117493603: myosin-11-like isoform X1 [K10352]
  117478450: actin, alpha skeletal muscle [K10354]
  117477236: F-actin-capping protein subunit alpha-2-like [K10364]
  117479180: F-actin-capping protein subunit alpha-2 [K10364]
  capza1a (117489739): F-actin-capping protein subunit alpha-1a [K10364]
  capza1b (117494025): F-actin-capping protein subunit alpha-1b [K10364]
  capzb (117490001): F-actin-capping protein subunit beta isoform X1 [K10365]
  117498917: dystrophin [K10366]
  tmod2 (117471521): tropomodulin [K10370]
  tmod1 (117474490): tropomodulin [K10370]
  tmod4 (117494897): tropomodulin [K10370]
  117471739: tropomyosin alpha-1 chain-like isoform X1 [K10373]
  117486659: tropomyosin alpha-1 chain-like [K10373]
  tpm1 (117491868): tropomyosin alpha-1 chain isoform X1 [K10373]
  tpm2 (117478861): tropomyosin 2 [K10374]
  tpm4a (117495648): tropomyosin 4 [K10375]
  117500267: tropomyosin 4 [K10375]
  117489015: desmoplakin-like [K10381]
  117480184: plectin [K10388]
  trim54 (117475211): tripartite motif-containing protein 54 [K10653]
  trim55b (117468628): tripartite motif-containing protein 55b [K10654]
  117475765: E3 ubiquitin-protein ligase TRIM63-like isoform X1 [K10654]
  trim101 (117483396): tripartite motif containing 101 [K10654]
  117469106: E3 ubiquitin-protein ligase TRIM63-like [K10655; EC 2.3.2.27]
  trim63b (117485726): E3 ubiquitin-protein ligase TRIM63 [K10655; EC 2.3.2.27]
  117494531: troponin C, skeletal muscle [K12042]
  tnnc2 (117494532): troponin C, skeletal muscle [K12042]
  117479787: troponin I, fast skeletal muscle-like [K12043]
  tnnt2e (117483313): troponin T, cardiac muscle [K12045]
  tnnt2c (117485012): troponin T, cardiac muscle [K12045]
  117489693: troponin T, cardiac muscle [K12045]
  tnnt2a (117494079): troponin T, cardiac muscle [K12045]
  tnnt2d (117494961): troponin T, cardiac muscle [K12045]
  acta1b (117471414): actin alpha 1, skeletal muscle b [K12314]
  acta1a (117481867): actin alpha 1, skeletal muscle a [K12314]
  117482590: actin, alpha cardiac muscle [K12314]
  actc1a (117486988): actin, alpha cardiac muscle 1a [K12314]
  mybpc1 (117484901): myosin-binding protein C, slow-type [K12557]
  mybpc2b (117474063): myosin-binding protein C, fast-type [K12558]
  mybpc2a (117492201): myosin-binding protein C, fast-type [K12558]
  sgcd (117490617): delta-sarcoglycan [K12563]
  sgcg (117470192): gamma-sarcoglycan [K12564]
  sgca (117473788): alpha-sarcoglycan [K12565]
  sgcb (117495444): beta-sarcoglycan [K12566]
  117490100: LOW QUALITY PROTEIN: titin-like [K12567; EC 2.7.11.1]
  117496739: titin-like [K12567; EC 2.7.11.1]
  mybpc3 (117471848): myosin-binding protein C, cardiac-type [K12568]
  emd (117494691): emerin [K12569]
  pkp2 (117483308): plakophilin 2 [K12642]
  myl13 (117488793): myosin light chain 3 [K12749]
  117476329: myosin light chain 4 [K12750]
  myl7 (117472660): myosin regulatory light chain 2, atrial isoform [K12754]
  myl9b (117486518): myosin regulatory light polypeptide 9b [K12755]
  mylpfb (117474089): myosin light chain, phosphorylatable, fast skeletal muscle b [K12758]
  mylpfa (117492766): myosin light chain, phosphorylatable, fast skeletal muscle a [K12758]
  elna (117470474): elastin [K14211]
  fhl1a (117488863): four and a half LIM domains protein 1 [K14365]
  fhl1b (117490676): four and a half LIM domains protein 1 [K14365]
  sdc3 (117477804): syndecan 3 [K16337]
  sdc4 (117487167): syndecan 4 [K16338]
  117492394: syndecan 4 [K16338]
  117476612: thrombospondin-1-like isoform X1 [K16857]
  thbs1b (117486952): thrombospondin-1 [K16857]
  fbln2 (117475654): fibulin-2 [K17307]
  117479361: LOW QUALITY PROTEIN: fibulin-2-like [K17307]
  117483089: fibulin-1-like isoform X1 [K17307]
  fbln1 (117497467): fibulin-1 isoform X1 [K17307]
  obscnb (117488945): obscurin [K17531; EC 2.7.11.1]
  obscna (117497707): obscurin [K17531; EC 2.7.11.1]
  117484080: myosin heavy chain 6/7 [K17751]
  myh6 (117489847): myosin heavy chain 6/7 [K17751]
  neb (117495671): nebulin isoform X1 [K18267]
  syne1a (117492514): nesprin-1 isoform X1 [K19326]
  117469445: SUN domain-containing protein 1-like isoform X1 [K19347]
  sun1 (117492416): SUN domain-containing protein 1 isoform X1 [K19347]
  lbr (117489080): LOW QUALITY PROTEIN: delta(14)-sterol reductase LBR [K19532; EC 1.3.1.70]
  117469349: collagen type V/XI/XXIV/XXVII, alpha [K19721]
  col27a1b (117473140): collagen type V/XI/XXIV/XXVII, alpha [K19721]
  col5a1 (117476386): collagen type V/XI/XXIV/XXVII, alpha [K19721]
  col27a1a (117476803): collagen type V/XI/XXIV/XXVII, alpha [K19721]
  col11a2 (117478280): collagen type V/XI/XXIV/XXVII, alpha [K19721]
  si:ch211-196i2.1 (117478749): collagen type V/XI/XXIV/XXVII, alpha [K19721]
  117482330: collagen type V/XI/XXIV/XXVII, alpha [K19721]
  col11a1a (117484131): collagen type V/XI/XXIV/XXVII, alpha [K19721]
  col5a2a (117485667): collagen type V/XI/XXIV/XXVII, alpha [K19721]
  col5a3a (117492677): collagen type V/XI/XXIV/XXVII, alpha [K19721]
  col24a1 (117496090): collagen type V/XI/XXIV/XXVII, alpha [K19721]
  117500321: collagen type V/XI/XXIV/XXVII, alpha [K19721]
  pdlim5a (117473241): PDZ and LIM domain protein 5/6/7 [K19867]
  ldb3b (117474107): PDZ and LIM domain protein 5/6/7 [K19867]
  pdlim7 (117475217): PDZ and LIM domain protein 5/6/7 [K19867]
  pdlim5b (117476554): PDZ and LIM domain protein 5/6/7 [K19867]
  117487216: PDZ and LIM domain protein 5/6/7 [K19867]
  myot (117474975): palladin [K19875]
  zmp:0000000930 (117480132): telethonin [K19879]
  tcap (117492179): LOW QUALITY PROTEIN: telethonin [K19879]
  actn3b (117498095): alpha-actinin-3b [K21073]
  actn2b (117499981): alpha-actinin-2b [K21073]
  117491180: ankyrin repeat domain-containing protein 1-like [K21433]
  117499725: ankyrin repeat domain-containing protein 2 [K21434]
  syne3 (117486674): nesprin-3 [K21761]
  mypn (117499390): myopalladin [K22028]
  lmod2a (117472080): leiomodin [K22030]
  lmod3 (117479552): leiomodin [K22030]
  lmod2b (117483232): leiomodin [K22030]
  lmod1b (117489494): leiomodin [K22030]
  sspn (117491946): sarcospan [K22194]
  fbn3 (117495656): fibrillin 2/3 [K23342]
  117481520: PDZ and LIM domain protein 1/2/3/4 [K23353]
  pdlim4 (117490355): PDZ and LIM domain protein 1/2/3/4 [K23353]
  pdlim2 (117496892): PDZ and LIM domain protein 1/2/3/4 [K23353]
  pdlim1 (117499785): PDZ and LIM domain protein 1/2/3/4 [K23353]
  sptbn2 (117490648): spectrin beta, non-erythrocytic 2 [K23932]
  117469132: formic-like protein [K23957]
  117473383: formic-like protein [K23957]
  fmnl2a (117485695): formic-like protein [K23957]
  fmnl1a (117492492): formic-like protein [K23957]
  fmnl3 (117494189): formic-like protein [K23957]
  inf2 (117470067): inverted formin-2 [K23958]
  snta1 (117489885): alpha-syntrophin [K24063]
  sntb1 (117480456): beta-syntrophin [K24064]
  sntb2 (117484216): beta-syntrophin [K24064]
  117487913: synaptopodin-2 [K24066]
  fhl3a (117468527): four and a half LIM domains protein 3 [K24414]
  fhl3b (117478253): four and a half LIM domains protein 3 [K24414]
  nrap (117473929): nebulin-related-anchoring protein [K24421]
  mybphb (117489807): myosin-binding protein H [K24494]
  mybpha (117494064): myosin-binding protein H [K24494]
  myom3 (117468530): myomesin [K24495]
  117471517: myomesin [K24495]
  myom2a (117481643): myomesin [K24495]
  myom1a (117482532): myomesin [K24495]
  myom1b (117495170): myomesin [K24495]
  dtna (117489005): dystrobrevin alpha [K26998]
  sgce (117478144): epsilon-sarcoglycan [K27061]
  117474733: zeta-sarcoglycan [K27062]
  xirp2b (117485758): xin actin-binding repeat-containing protein [K27381]
  xirp1 (117488986): xin actin-binding repeat-containing protein [K27381]
  xirp2a (117499080): xin actin-binding repeat-containing protein [K27381]
  ckma (117468910): creatine kinase, muscle a [K27382; EC 2.7.3.2]
  ckmb (117471098): creatine kinase, muscle b [K27382; EC 2.7.3.2]
  117489989: transmembrane protein 43 [K27488]
